Tryptophan metabolism in Lacinutrix sp. 5H-3-7-4
Subsystem of KBase model GCF_000211855.2, a genome-scale metabolic model of Lacinutrix sp. 5H-3-7-4. It holds 5 reactions and 4 genes.
The model file names no subsystems; reactions are grouped by the subsystem or pathway that their identifiers have in BiGG, VMH, KEGG or MetaCyc, so a group may be only a fragment of its pathway.

- NADPH + O2 + H+ + L-Kynurenine -> H2O + NADP + 3-Hydroxy-L-kynurenine in the cytosol. L-Kynurenine,NADPH:oxygen oxidoreductase (3-hydroxylating) (EC 1.14.13.9), encoded by LACAL_RS07310.
- H2O + 3-Hydroxy-L-kynurenine -> L-Alanine + H+ + 3-Hydroxyanthranilate in the cytosol. 3-Hydroxy-L-kynurenine hydrolase (EC 3.7.1.3), encoded by LACAL_RS07300.
- O2 + 3-Hydroxyanthranilate -> H+ + 2-Amino-3-carboxymuconate semialdehyde in the cytosol. 3-Hydroxyanthranilate:oxygen 3,4-oxidoreductase (decyclizing) (EC 1.13.11.6), encoded by LACAL_RS07335.
- 2-Amino-3-carboxymuconate semialdehyde -> H2O + Quinolinate in the cytosol. rxn02989, encoded by LACAL_RS07335.
- O2 + L-Tryptophan -> N-Formylkynurenine in the cytosol. L-tryptophan:oxygen 2,3-oxidoreductase (decyclizing) (EC 1.13.11.11, 1.13.11.52), encoded by LACAL_RS04085.